spermidine biosynthesis I

Organism: Zea mays Tzi8
Source: MaizeGDB_E2P2_Tzi8 E2P2 pathway table (computationally predicted pathway/genome database)

Identifier: BSUBPOLYAMSYN-PWY
Synonyms: arginine degradation to spermidine; spermidine biosynthesis
Pathway class: Spermidine Biosynthesis
Part of: superpathway of polyamine biosynthesis II
Linked pathways: putrescine -> putrescine biosynthesis I -> putrescine biosynthesis III; S-adenosyl-L-methionine -> S-adenosyl-L-methionine biosynthesis
Evidence in the reference record: experimental

Summary (from the reference record of this pathway):
General Information: The polyamines (the most common of which are putrescine, spermidine and spermine) are a group of positively charged organic polycations that are involved in many biological processes, including binding to nucleic acids, stabilizing membranes, and stimulating several enzymes. In plants, polyamines have been involved in senescence and morphogenesis [PMID 11537482]. Their specific molecular functions in vivo are however not yet fully understood. putrescine and spermidine are found in all life forms, and spermine is found mostly in eukaryotes. spermidine is formed by the addition of a propylamine moiety to putrescine, catalyzed by an aminopropyltransferase termed spermidine synthase. The propylamine group is transferred from S-adenosyl 3-(methylthio)propylamine, which is produced by the action of the pyruvoyl-containing enzyme adenosylmethionine decarboxylase. The other product of the aminopropyltransferase reaction is S-methyl-5'-thioadenosine (MTA), which is recycled back to L-methionine.

Reactions in order:
1. S-adenosyl-L-methionine + H+ => S-adenosyl 3-(methylsulfanyl)propylamine + CO2 (EC 4.1.1.50; SAMDECARB-RXN)
   enzyme: adenosylmethionine decarboxylase, encoded by Zm00042ab079550, Zm00042ab191780, Zm00042ab328290, Zm00042ab328310, Zm00042ab328330, Zm00042ab328370, Zm00042ab446560
2. putrescine + S-adenosyl 3-(methylsulfanyl)propylamine => H+ + spermidine + S-methyl-5'-thioadenosine (EC 2.5.1.16; SPERMIDINESYN-RXN)
   enzyme: spermidine synthase, encoded by Zm00042ab097250, Zm00042ab212740, Zm00042ab239820, Zm00042ab456410

Genes (11): Zm00042ab079550, Zm00042ab191780, Zm00042ab328290, Zm00042ab328310, Zm00042ab328330, Zm00042ab328370, Zm00042ab446560, Zm00042ab097250, Zm00042ab212740, Zm00042ab239820, Zm00042ab456410
